Pyridoxal 5'-phosphate biosynthesis in Cryobacterium algoritolerans

Class: Cofactor biosynthesis. Proteins placed by automatic annotation (unreviewed entries).

Member: pyridoxal 5'-phosphate synthase (glutamine hydrolyzing) (EC 4.3.3.6). Genes: pdxS (E3O19_09640, A0A4R8WUH3)
  aldehydo-D-ribose 5-phosphate + D-glyceraldehyde 3-phosphate + L-glutamine = pyridoxal 5'-phosphate + L-glutamate + phosphate + 3 H2O + H(+) [RHEA:31507]
Member: pyridoxal 5'-phosphate synthase (glutamine hydrolyzing) (EC 4.3.3.6); glutaminase (EC 3.5.1.2). Genes: pdxT (E3O19_09645, A0A4R8WXE1)
  aldehydo-D-ribose 5-phosphate + D-glyceraldehyde 3-phosphate + L-glutamine = pyridoxal 5'-phosphate + L-glutamate + phosphate + 3 H2O + H(+) [RHEA:31507]
  L-glutamine + H2O = L-glutamate + NH4(+) [RHEA:15889]
